Photosystem II in Neotabrizicola shimadae N10

Genome GCF_019623905.1 (Alphaproteobacteria); 1 of 26 orthologous groups present.

- PsbD, Photosystem II reaction center D2, PsbD (COG5719): JO391_RS16515 (WP_220661535.1, 282 aa), JO391_RS16520 (WP_220661536.1, 307 aa)
Not found in this genome: PsbA (COG5716), PsbB (COG5717), PsbC (COG5718), PsbE (COG5720), PsbF (COG5721), PsbH (COG5722), PsbI (COG5723), PsbJ (COG5724), PsbK (COG5725), PsbL (COG5726), PsbM (COG5727), PsbN (COG5728), PsbO (COG5729), PsbP (COG5730), PsbT (COG5731), PsbW (COG5732), PsbX (COG5733), PsbY (COG5734), PsbZ (COG5735), Psb27 (COG5736), PsbU (COG5737), PsbV (COG5738), PsbQ (COG5739), THF1 (COG5740), Ycf12 (COG5741)
